Molybdopterin biosynthesis in Manacus vitellinus

Class: Cofactor biosynthesis. Proteins placed by automatic annotation (unreviewed entries).

Member: molybdopterin molybdotransferase (EC 2.10.1.1); molybdopterin adenylyltransferase (EC 2.7.7.75). Genes: N305_09591 (A0A093PF48)
  adenylyl-molybdopterin + molybdate = Mo-molybdopterin + AMP + H(+) [RHEA:35047]
  molybdopterin + ATP + H(+) = adenylyl-molybdopterin + diphosphate [RHEA:31331]
Member: cyclic pyranopterin monophosphate synthase (EC 4.6.1.17); GTP 3',8-cyclase (EC 4.1.99.22). Genes: N305_05989 (A0A093T2M8)
  (8S)-3',8-cyclo-7,8-dihydroguanosine 5'-triphosphate = cyclic pyranopterin phosphate + diphosphate [RHEA:49580]
  GTP + AH2 + S-adenosyl-L-methionine = (8S)-3',8-cyclo-7,8-dihydroguanosine 5'-triphosphate + 5'-deoxyadenosine + L-methionine + A + H(+) [RHEA:49576]
Other members. Genes: N305_05988 (A0A093QJ63)
